TCA cycle VI (Helicobacter) in Chlorella ohadii
Subsystem of Chlorella Ohadii GEM (fayazsoleymani/c_ohadii_GEM), a genome-scale metabolic model of Chlorella ohadii. It holds 5 reactions and 10 genes.

1. 1-18:3-2-18:2-monogalactosyldiacylglycerol desaturase (RXN-8369), EC 1.14.99.35
   1-18:3-2-18:2-monogalactosyldiacylglycerol + 2 Reduced-ferredoxins + 2 H+ + oxygen => 1-18:3-2-18:3-monogalactosyldiacylglycerol + 2 Oxidized-ferredoxins + 2 H2O  (thylakoidPlastid)
   Genes: KAI7841385.1

2. tRXN_C05759_mi_ch
   3-Oxotetradecanoyl-[acp] [mitochondrion] => 3-Oxotetradecanoyl-[acp] [chloroplast]

3. tRXN_GLYCEROL-3P_mi_ch
   sn-glycerol 3-phosphate [mitochondrion] => sn-glycerol 3-phosphate [chloroplast] Closed in the default model.

4. 3oxoacyl-acp synthase (c18:0) (R07762)
   Malonyl-[acyl-carrier protein] + hexadecanoyl-acp => 3-oxo-stearoyl-ACPs + Acyl-carrier protein + CO2  (cytoplasm)
   Genes: KAI7840743.1 or (KAI7839836.1 and KAI7841988.1) or KAI7838733.1 or KAI7840744.1 or KAI7836640.1 or KAI7844434.1 Closed in the default model.

5. serine hydroxymethyltransferase;5,10-methylenetetrahydrofolate:glycine hydroxymethyltransferase_cytoplasm (dRXN_GLYOHMETRANS-RXN_CYTOPLASM)
   L-serine + THF-GLU-N => glycine + METHYLENE-THF-GLU-N + H2O  (cytoplasm)
   Genes: KAI7836287.1 or KAI7844416.1 Closed in the default model.

Genes: KAI7841385.1, KAI7840743.1, KAI7839836.1, KAI7841988.1, KAI7838733.1, KAI7840744.1, KAI7836640.1, KAI7844434.1, KAI7836287.1, KAI7844416.1